N-acetylmuramate degradation in Klebsiella pneumoniae subsp. pneumoniae HS11286

Class: Amino-sugar metabolism. Proteins placed by automatic annotation (unreviewed entries).

Member: N-acetylmuramic acid 6-phosphate etherase (EC 4.2.1.126). Genes: murQ (KPHS_52120, A0A0H3GV11)
  N-acetyl-D-muramate 6-phosphate + H2O = N-acetyl-D-glucosamine 6-phosphate + (R)-lactate [RHEA:26410]
